A KEGG organism pathway
Organism: Methanolobus psychrophilus (Prokaryotes > Archaea > Methanobacteriota > Methanolobus)
The steps and any description are KEGG's general ones. This genome's genes are matched to them by orthology.

## Reactions
* 1D-myo-Inositol 3-phosphate => myo-Inositol. 1D-myo-Inositol 3-phosphate + H2O <=> myo-Inositol + Orthophosphate (R01187, EC 3.1.3.25). Catalysed by myo-inositol-1(or 4)-monophosphatase: Mpsy_2901.
* Inositol 1-phosphate => myo-Inositol. Inositol 1-phosphate + H2O <=> myo-Inositol + Orthophosphate (R01185, EC 3.1.3.25). Catalysed by myo-inositol-1(or 4)-monophosphatase: Mpsy_2901.
* Glycerone phosphate => D-Glyceraldehyde 3-phosphate. D-Glyceraldehyde 3-phosphate <=> Glycerone phosphate (R01015, EC 5.3.1.1). Catalysed by triosephosphate isomerase (TIM): Mpsy_1424.
* myo-Inositol 4-phosphate => myo-Inositol. myo-Inositol 4-phosphate + H2O <=> myo-Inositol + Orthophosphate (R01186, EC 3.1.3.25). Catalysed by myo-inositol-1(or 4)-monophosphatase: Mpsy_2901.
* D-Glucose 6-phosphate <=> 1D-myo-Inositol 3-phosphate (R07324, EC 5.5.1.4). Catalysed by myo-inositol-1-phosphate synthase: Mpsy_2024.

This pathway is Inositol phosphate metabolism - Methanolobus psychrophilus.
KEGG pathway mpy00562
Class: Metabolism > Carbohydrate metabolism
